Organism: Granulicatella adiacens ATCC 49175. Proteins placed by automatic annotation (unreviewed entries).

Sub-pathway: L-seryl-tRNA(Sec) from L-serine and tRNA(Sec)
Step 1 of 1: serine--tRNA ligase (EC 6.1.1.11). Genes: serS (HMPREF0444_1771, C8NIM6)
  tRNA(Sec) + L-serine + ATP = L-seryl-tRNA(Sec) + AMP + diphosphate + H(+) [RHEA:42580]
  tRNA(Ser) + L-serine + ATP = L-seryl-tRNA(Ser) + AMP + diphosphate + H(+) [RHEA:12292]

Pathway: selenocysteinyl-tRNA(Sec) biosynthesis (aminoacyl-trna biosynthesis) in Granulicatella adiacens ATCC 49175.
